EMBL GEMs Flavobacterium succinicans LMG 10402: Citric Acid Cycle
Organism: Flavobacterium succinicans LMG 10402
11 reactions and 12 genes.
The model file names no subsystems; reactions are grouped by the subsystem or pathway that their identifiers have in BiGG, VMH, KEGG or MetaCyc, so a group may be only a fragment of its pathway.

- CoA + S Succinyldihydrolipoamide => Succinyl-CoA + Dihydrolipoamide in the cytosol. Oxoglutarate dehydrogenase (dihydrolipoamide S-succinyltransferase) (EC 2.3.1.61), encoded by WP_024979903.1 or WP_024980268.1.
- ATP + CoA + Succinate <=> ADP + Phosphate + Succinyl-CoA in the cytosol. Succinyl-CoA synthetase (ADP-forming) (EC 6.2.1.5), encoded by WP_024979767.1 and WP_024982632.1.
- Fumarate + H2O <=> L-Malate in the cytosol. Fumarase (EC 4.2.1.2), encoded by WP_024980597.1.
- L-Malate + NAD+ <=> H+ + NADH + Oxaloacetate in the cytosol. Malate dehydrogenase (EC 1.1.1.37), encoded by WP_024981158.1.
- Acetyl-CoA + H2O + Oxaloacetate => Citrate + CoA + H+ in the cytosol. Citrate synthase (EC 2.3.3.3), encoded by WP_024981533.1.
- Citrate <=> Isocitrate in the cytosol. Aconitase (EC 4.2.1.3), encoded by WP_024982070.1.
- Cis-Aconitate + H2O <=> Isocitrate in the cytosol. Aconitase (half-reaction B, Isocitrate hydro-lyase) (EC 4.2.1.3), encoded by WP_024982070.1.
- Isocitrate + NADP+ <=> 2-Oxoglutarate + CO2 + NADPH in the cytosol. Isocitrate dehydrogenase (NADP) (EC 1.1.1.42), encoded by WP_024982714.1.
- 2-Oxoglutarate + CoA + NAD+ => CO2 + NADH + Succinyl-CoA in the cytosol. 2-Oxogluterate dehydrogenase (EC 2.3.1.61), encoded by WP_024979902.1 and WP_024979903.1 and WP_024982621.1.
- 2-Oxoglutarate + H+ => CO2 + Succinic semialdehyde in the cytosol. 2 oxoglutarate decarboxylase (EC 4.1.1.71), encoded by WP_024982525.1.
- Citrate <=> Cis-Aconitate + H2O in the cytosol. Aconitase (half-reaction A, Citrate hydro-lyase) (EC 4.2.1.3), encoded by WP_024982070.1.